# Selenoamino Acid Metabolism (SMP0087161, PW088180)

Organism: Bos taurus
Category: Metabolite Pathway / Metabolic
Propagated by homology from SMP0000029

## Description
Phospholipids are membrane components in P. aeruginosa. The major phospholipids of P. aeruginosa are phosphatidylethanolamine, phosphatidylglycerol, and cardiolipin. All phospholipids contain sn-glycerol-3-phosphate esterified with fatty acids at the sn-1 and sn-2 positions. The reaction starts from a glycerone phosphate (dihydroxyacetone phosphate) produced in glycolysis. The glycerone phosphate is transformed into an sn-glycerol 3-phosphate (glycerol 3 phosphate) by NADPH-driven glycerol-3-phosphate dehydrogenase. sn-Glycerol 3-phosphate is transformed to a 1-acyl-sn-glycerol 3-phosphate (lysophosphatidic acid). This can be achieved by an sn-glycerol-3-phosphate acyltransferase that interacts either with a long-chain acyl-CoA or with an acyl-[acp]. The 1-acyl-sn-glycerol 3-phosphate is transformed into a 1,2-diacyl-sn-glycerol 3-phosphate (phosphatidic acid) through a 1-acylglycerol-3-phosphate O-acyltransferase. This compound is then converted into a CPD-diacylglycerol through a CTP phosphatidate cytididyltransferase. CPD-diacylglycerol can be transformed either into an L-1-phosphatidylserine or an L-1-phosphatidylglycerol-phosphate through a phosphatidylserine synthase or a phosphatidylglycerophosphate synthase, respectively. The L-1-phosphatidylserine transforms into L-1-phosphatidylethanolamine through a phosphatidylserine decarboxylase. On the other hand, L-1-phosphatidylglycerol-phosphate gets transformed into an L-1-phosphatidyl-glycerol through a phosphatidylglycerophosphatase. These 2 products combine to produce a cardiolipin and an ethanolamine. The L-1 phosphatidyl-glycerol can also interact with cardiolipin synthase resulting in a glycerol and a cardiolipin.

## Proteins
Selenocysteine lyase (SCLY, A2VDS1); Cystathionine gamma-lyase (CTH, Q58DW2); Selenide, water dikinase 1 (SEPHS1, Q0VC82); Adenosylhomocysteinase (AHCY, A5D9B8); Cystathionine beta-synthase (CBS, F1MEW4); Methyltransferase-like protein 2 (METTL2A, Q0P5B2); Methionine--tRNA ligase, cytoplasmic (MARS1, Q2T9L8); Methionine adenosyltransferase 2 subunit beta (MAT2B, Q29RI9); S-adenosylmethionine synthase isoform type-1 (MAT1A, Q2KJC6); 3'-phosphoadenosine 5'-phosphosulfate synthase 1 (PAPSS1, Q3T0J0); Glutathione hydrolase 7 (GGT7, A6QR42)

## Metabolites
2-Ketobutyric acid; 3-Phosphoadenylylselenate; Adenosine; Adenosine diphosphate; Adenosine monophosphate; Adenosine triphosphate; Adenylylselenate; Ammonia; CH3-R; Hydrogen selenide; L-Alanine; L-Serine; Phosphoric acid; Phosphoroselenoic acid; Pyrophosphate; R; Se-Adenosylselenohomocysteine; Se-Adenosylselenomethionine; Se-Methylselenocysteine; Selenic acid; Selenite; Selenocystathionine; Selenocysteine; Selenocystine; Selenohomocysteine; Selenomethionine; Water; γ-Glutamyl-Se-methylselenocysteine

## Reactions
1. Selenite => Selenic acid; spontaneous; in Cytoplasm
2. Selenic acid + Adenosine triphosphate => Adenylylselenate + Pyrophosphate; enzyme: 3'-phosphoadenosine 5'-phosphosulfate synthase 1 (PAPSS1); in Cytoplasm
3. Adenosine triphosphate + Adenylylselenate => 3-Phosphoadenylylselenate + Adenosine diphosphate; enzyme: 3'-phosphoadenosine 5'-phosphosulfate synthase 1 (PAPSS1); in Cytoplasm
4. Se-Methylselenocysteine => γ-Glutamyl-Se-methylselenocysteine; enzyme: Glutathione hydrolase 7 (GGT7); in Cell Membrane
5. Water + Selenocystathionine => Selenocysteine + 2-Ketobutyric acid + Ammonia; enzyme: Cystathionine gamma-lyase (CTH); EC 4.4.1.1; in Cytoplasm
6. Selenocysteine => L-Alanine + Hydrogen selenide; enzyme: Selenocysteine lyase (SCLY); EC 4.4.1.16; in Cytoplasm
7. Water + Adenosine triphosphate + Hydrogen selenide <=> Adenosine monophosphate + Phosphoroselenoic acid + Phosphoric acid; enzyme: Selenide, water dikinase 1 (SEPHS1); EC 2.7.9.3; in Cytoplasm
8. Selenocysteine => Selenocystine; spontaneous; in Cytoplasm
9. Selenohomocysteine => Selenomethionine; spontaneous; in Cytosol
10. Selenomethionine + Adenosine triphosphate + tRNA(Met) => Selenomethionyl-tRNA(Met) + Adenosine monophosphate + Pyrophosphate; enzyme: Methionine--tRNA ligase, cytoplasmic (MARS1); EC 6.1.1.10; in Cytoplasm
11. Selenomethionine + Water + Adenosine triphosphate => Se-Adenosylselenomethionine + Phosphoric acid + Pyrophosphate; enzyme: S-adenosylmethionine synthase (MAT2B, MAT1A); EC 2.5.1.6; in Cytoplasm
12. Se-Adenosylselenomethionine + R => CH3-R + Se-Adenosylselenohomocysteine; enzyme: Methyltransferase-like protein 2 (METTL2A); EC 2.1.1.-; in Cytoplasm
13. Se-Adenosylselenohomocysteine + Water => Selenohomocysteine + Adenosine; enzyme: Adenosylhomocysteinase (AHCY); EC 3.3.1.1; in Cytoplasm
14. Selenohomocysteine + L-Serine => Water + Selenocystathionine; enzyme: Cystathionine beta-synthase (CBS); EC 4.2.1.22; in Cytoplasm

## Linked pathways
Intestinal Digestion and Absorption via Selenocysteine, Selenite, Se-Methylselenocysteine; Glutamate Metabolism (SMP0000072) via L-Alanine; D-Arginine and D-Ornithine Metabolism (SMP0000036) via L-Alanine; Alanine Metabolism (SMP0000055) via L-Alanine; Aspartate Metabolism (SMP0000067) via L-Alanine

## References
PMID 16305752, PMID 19393038